A KEGG organism pathway
Organism: Agromyces endophyticus (Prokaryotes > Bacteria > Actinomycetota > Agromyces)
Projected from a reference pathway through KEGG orthologs, so not all of it need apply to this organism.
Only part of this genome's gene assignments is listed here.

Reactions
- L-Threonine => 2-Oxobutanoate. L-Threonine <=> 2-Oxobutanoate + Ammonia (R00996, EC 4.3.1.19). Catalysed by threonine dehydratase: ilvA (MUN74_14930).

This pathway is Valine, leucine and isoleucine biosynthesis - Agromyces endophyticus.
KEGG pathway aeg00290
Class: Metabolism > Amino acid metabolism

Modules complete in this genome
- Isoleucine biosynthesis, threonine => 2-oxobutanoate => isoleucine (M00570)
